A KEGG organism pathway
Organism: Acinetobacter colistiniresistens (Prokaryotes > Bacteria > other Gammaproteobacteria > Acinetobacter)
Genes are placed on KEGG's reference pathway by orthology. The organism may not use every step.

[Reactions]
L-Asparagine => L-Aspartate. L-Asparagine + H2O <=> L-Aspartate + Ammonia (R00485, EC 3.5.1.1). Catalysed by L-asparaginase: NQU59_01115.
3-Cyano-L-alanine => gamma-Glutamyl-beta-cyanoalanine. 3-Cyano-L-alanine + L-Glutamate <=> gamma-Glutamyl-beta-cyanoalanine + H2O (R03970, EC 2.3.2.2). Catalysed by gamma-glutamyltranspeptidase / glutathione hydrolase: ggt (NQU59_17300).
3-Aminopropiononitrile => gamma-Glutamyl-beta-aminopropiononitrile. 3-Aminopropiononitrile + L-Glutamate <=> gamma-Glutamyl-beta-aminopropiononitrile + H2O (R03971, EC 2.3.2.2). Catalysed by gamma-glutamyltranspeptidase / glutathione hydrolase: ggt.
Glycine <=> L-Serine. 5,10-Methylenetetrahydrofolate + Glycine + H2O <=> Tetrahydrofolate + L-Serine (R00945, EC 2.1.2.1). Catalysed by glycine hydroxymethyltransferase: NQU59_14440.

The pathway described above: Cyanoamino acid metabolism - Acinetobacter colistiniresistens
KEGG pathway acoi00460
Class: Metabolism > Metabolism of other amino acids
